Organism: Clostridium tyrobutyricum DIVETGP. Proteins placed by automatic annotation (unreviewed entries).

Sub-pathway: dUMP from dCTP (dUTP route)
Step 2 of 2: dUTP diphosphatase (EC 3.6.1.23). Genes: dut (CTDIVETGP_1965, W6N6R9)
  dUTP + H2O = dUMP + diphosphate + H(+) [RHEA:10248]

Pathway: dUMP biosynthesis (pyrimidine metabolism) in Clostridium tyrobutyricum DIVETGP.
